Organism: Flavimaricola marinus. Proteins placed by automatic annotation (unreviewed entries).

Other members. Genes: fba (LOM8899_01758, A0A238LDC9)

Pathway: Calvin cycle (carbohydrate biosynthesis) in Flavimaricola marinus.
